Organism: Exophiala xenobiotica. Proteins placed by automatic annotation (unreviewed entries).

Sub-pathway: L-serine from 3-phospho-D-glycerate
Step 1 of 3: phosphoglycerate dehydrogenase (EC 1.1.1.95). Genes: PV05_04029 (A0A0D2DBC8)
  (2R)-3-phosphoglycerate + NAD(+) = 3-phosphooxypyruvate + NADH + H(+) [RHEA:12641]
Step 1 of 3: phosphoglycerate dehydrogenase (EC 1.1.1.95); 2-oxoglutarate reductase (EC 1.1.1.399). Genes: PV05_06036 (A0A0D2ERY1)
  (2R)-3-phosphoglycerate + NAD(+) = 3-phosphooxypyruvate + NADH + H(+) [RHEA:12641]
  (R)-2-hydroxyglutarate + NAD(+) = 2-oxoglutarate + NADH + H(+) [RHEA:49612]
Step 2 of 3: phosphoserine transaminase (EC 2.6.1.52). Genes: PV05_05896 (A0A0D2BY22)
  O-phospho-L-serine + 2-oxoglutarate = 3-phosphooxypyruvate + L-glutamate [RHEA:14329]
  4-(phosphooxy)-L-threonine + 2-oxoglutarate = (R)-3-hydroxy-2-oxo-4-phosphooxybutanoate + L-glutamate [RHEA:16573]

Not placed at a step:
Other members. Genes: PV05_08097 (A0A0D2EAX8)

Pathway: L-serine biosynthesis (amino-acid biosynthesis) in Exophiala xenobiotica.
